Propanoyl-CoA degradation in Callithrix jacchus

Class: Metabolic intermediate metabolism. Proteins placed by automatic annotation (unreviewed entries).

Sub-pathway: succinyl-CoA from propanoyl-CoA
Step 1 of 3: propionyl-CoA carboxylase (EC 6.4.1.3). Genes: PCCA (F7CWB9)
  propanoyl-CoA + hydrogencarbonate + ATP = (S)-methylmalonyl-CoA + ADP + phosphate + H(+) [RHEA:23720]
  butanoyl-CoA + hydrogencarbonate + ATP = (2S)-ethylmalonyl-CoA + ADP + phosphate + H(+) [RHEA:59520]

Not placed at a step:
Other members. Genes: PCCA (F7F935)
